A KEGG organism pathway
Organism: Solibacillus sp. R5-41 (Prokaryotes > Bacteria > Bacilli > Solibacillus)
Genes are placed on KEGG's reference pathway by orthology. The organism may not use every step.

Reactions
- UDP-alpha-D-galactose <=> UDP-glucose. UDP-glucose <=> UDP-alpha-D-galactose (R00291, EC 5.1.3.2). Catalysed by UDP-glucose 4-epimerase: galE (CSE16_04850), galE (CSE16_02790).
- D-Galactonate => 2-Dehydro-3-deoxy-D-galactonate. D-Galactonate <=> 2-Dehydro-3-deoxy-D-galactonate + H2O (R03033, EC 4.2.1.6). Catalysed by galactonate dehydratase: CSE16_10315.
- D-Tagatose 6-phosphate <=> D-Tagatose 1,6-bisphosphate. D-Tagatose 6-phosphate + ATP <=> D-Tagatose 1,6-bisphosphate + ADP (R03236, EC 2.7.1.11). Catalysed by 6-phosphofructokinase 1: pfkA (CSE16_15960).
- D-Tagatose 1,6-bisphosphate <=> Glycerone phosphate + D-Glyceraldehyde 3-phosphate (R01069, EC 4.1.2.40). Catalysed by tagatose 1,6-diphosphate aldolase GatY/KbaY: kbaY (CSE16_17405).
- D-Tagatose 6-phosphate <=> D-Tagatose 1,6-bisphosphate. CTP + D-Tagatose 6-phosphate <=> CDP + D-Tagatose 1,6-bisphosphate (R03237, EC 2.7.1.11). Catalysed by 6-phosphofructokinase 1: pfkA.
- D-Tagatose 6-phosphate <=> D-Tagatose 1,6-bisphosphate. UTP + D-Tagatose 6-phosphate <=> UDP + D-Tagatose 1,6-bisphosphate (R03238, EC 2.7.1.11). Catalysed by 6-phosphofructokinase 1: pfkA.
- D-Tagatose 6-phosphate <=> D-Tagatose 1,6-bisphosphate. ITP + D-Tagatose 6-phosphate <=> IDP + D-Tagatose 1,6-bisphosphate (R03239, EC 2.7.1.11). Catalysed by 6-phosphofructokinase 1: pfkA.
- alpha-D-Glucose <=> alpha-D-Glucose 6-phosphate. ATP + alpha-D-Glucose <=> ADP + alpha-D-Glucose 6-phosphate (R01786, EC 2.7.1.2). Catalysed by glucokinase: CSE16_17390, CSE16_19105.
- Galactan => D-Galactose. Galactan + H2O <=> D-Galactose + Galactan (R01105, EC 3.2.1.23). Catalysed by beta-galactosidase: CSE16_10355.
- D-Glucose 1-phosphate <=> alpha-D-Glucose 6-phosphate (R00959, EC 5.4.2.2). Catalysed by phosphoglucomutase: CSE16_02805.

This pathway is Galactose metabolism - Solibacillus sp. R5-41.
KEGG pathway sob00052
Class: Metabolism > Carbohydrate metabolism
